Pathway: Lysine degradation - Lactuca sativa (garden lettuce)
KEGG pathway lsv00310
Organism: Lactuca sativa (garden lettuce) (Eukaryotes > Plants > Eudicots > Daisy family)
Projected from a reference pathway through KEGG orthologs, so not all of it need apply to this organism.
Class: Metabolism > Amino acid metabolism

Reactions
Crotonoyl-CoA => (S)-3-Hydroxybutanoyl-CoA. (S)-3-Hydroxybutanoyl-CoA <=> Crotonoyl-CoA + H2O (R03026, EC 4.2.1.17). Catalysed by enoyl-CoA hydratase: ECHIA (111911934).
Acetoacetyl-CoA => Acetyl-CoA. 2 Acetyl-CoA <=> CoA + Acetoacetyl-CoA (R00238, EC 2.3.1.9). Catalysed by acetyl-CoA C-acetyltransferase: 111918670, AACT1 (111912655), 111900486.
L-Lysine => N6-(L-1,3-Dicarboxypropyl)-L-lysine. N6-(L-1,3-Dicarboxypropyl)-L-lysine + NADP+ + H2O <=> L-Lysine + 2-Oxoglutarate + NADPH + H+ (R00716, EC 1.5.1.8). Catalysed by alpha-aminoadipic semialdehyde synthase: LOC111910406 (111910406).
N6-(L-1,3-Dicarboxypropyl)-L-lysine <=> L-2-Aminoadipate 6-semialdehyde. N6-(L-1,3-Dicarboxypropyl)-L-lysine + NAD+ + H2O <=> L-Glutamate + L-2-Aminoadipate 6-semialdehyde + NADH + H+ (R02313, EC 1.5.1.9). Catalysed by alpha-aminoadipic semialdehyde synthase: LOC111910406.
L-2-Aminoadipate 6-semialdehyde => L-2-Aminoadipate. L-2-Aminoadipate 6-semialdehyde + NAD+ + H2O <=> L-2-Aminoadipate + NADH + H+ (R03102, EC 1.2.1.31). Catalysed by aldehyde dehydrogenase family 7 member A1: ALDH7B4 (111910340).
L-2-Aminoadipate 6-semialdehyde => L-2-Aminoadipate. L-2-Aminoadipate 6-semialdehyde + NADP+ + H2O <=> L-2-Aminoadipate + NADPH + H+ (R03103, EC 1.2.1.31). Catalysed by aldehyde dehydrogenase family 7 member A1: ALDH7B4.
[Dihydrolipoyllysine-residue succinyltransferase] S-glutaryldihydrolipoyllysine => Glutaryl-CoA. Glutaryl-CoA + Enzyme N6-(dihydrolipoyl)lysine <=> CoA + [Dihydrolipoyllysine-residue succinyltransferase] S-glutaryldihydrolipoyllysine (R02571, EC 2.3.1.61). Catalysed by 2-oxoglutarate dehydrogenase E2 component (dihydrolipoamide succinyltransferase): LOC111912761 (111912761), LOC111907862 (111907862).
Enzyme N6-(dihydrolipoyl)lysine => Enzyme N6-(lipoyl)lysine. Enzyme N6-(dihydrolipoyl)lysine + NAD+ <=> Enzyme N6-(lipoyl)lysine + NADH + H+ (R07618, EC 1.8.1.4). Catalysed by dihydrolipoyl dehydrogenase: LOC111890754 (111890754), LOC111890875 (111890875), LOC111909218 (111909218), LOC111882212 (111882212).
L-Pipecolate => (S)-2,3,4,5-Tetrahydropyridine-2-carboxylate. L-Pipecolate + Oxygen <=> (S)-2,3,4,5-Tetrahydropyridine-2-carboxylate + Hydrogen peroxide (R02204, EC 1.5.3.7). Catalysed by sarcosine oxidase / L-pipecolate oxidase: LOC111886380 (111886380).
Protein lysine => Protein N6-methyl-L-lysine. Protein lysine + S-Adenosyl-L-methionine <=> Protein N6-methyl-L-lysine + S-Adenosyl-L-homocysteine (R03875, EC 2.1.1.354, 2.1.1.355, 2.1.1.356, 2.1.1.357, 2.1.1.368, 2.1.1.369, 2.1.1.60). Catalysed by [histone H3]-lysine9 N-trimethyltransferase EHMT: SUVH4 (111897557), 111911399, 111908241, 111881729; [histone H3]-lysine4/36 N-trimethyltransferase SMYD: SDG37 (111879658); [histone H3]-lysine27 N-trimethyltransferase EZH2: 111896585; [histone H3]-lysine36 N-dimethyltransferase SETMAR: SDG20 (111914903); calmodulin-lysine N-methyltransferase: 111913360; [histone H3]-lysine4 N-trimethyltransferase ATXR3: SDG2 (111890623); [histone H3]-lysine9 N-dimethyltransferase: LOC111889461 (111889461), LOC111879372 (111879372); [histone H3]-lysine27 N-methyltransferase: ATXR6 (111888890), 111909687.
Protein N6-methyl-L-lysine => Protein N6,N6-dimethyl-L-lysine. S-Adenosyl-L-methionine + Protein N6-methyl-L-lysine <=> S-Adenosyl-L-homocysteine + Protein N6,N6-dimethyl-L-lysine (R04866, EC 2.1.1.354, 2.1.1.355, 2.1.1.356, 2.1.1.357, 2.1.1.368, 2.1.1.60). Catalysed by [histone H3]-lysine9 N-trimethyltransferase EHMT: SUVH4, 111911399, 111908241, 111881729; [histone H3]-lysine4/36 N-trimethyltransferase SMYD: SDG37; [histone H3]-lysine27 N-trimethyltransferase EZH2: 111896585; [histone H3]-lysine36 N-dimethyltransferase SETMAR: SDG20; calmodulin-lysine N-methyltransferase: 111913360; [histone H3]-lysine4 N-trimethyltransferase ATXR3: SDG2; [histone H3]-lysine9 N-dimethyltransferase: LOC111889461, LOC111879372.
Protein N6,N6-dimethyl-L-lysine => Protein N6,N6,N6-trimethyl-L-lysine. S-Adenosyl-L-methionine + Protein N6,N6-dimethyl-L-lysine <=> S-Adenosyl-L-homocysteine + Protein N6,N6,N6-trimethyl-L-lysine (R04867, EC 2.1.1.354, 2.1.1.355, 2.1.1.356, 2.1.1.60). Catalysed by [histone H3]-lysine9 N-trimethyltransferase EHMT: SUVH4, 111911399, 111908241, 111881729; [histone H3]-lysine4/36 N-trimethyltransferase SMYD: SDG37; [histone H3]-lysine27 N-trimethyltransferase EZH2: 111896585; calmodulin-lysine N-methyltransferase: 111913360; [histone H3]-lysine4 N-trimethyltransferase ATXR3: SDG2.
4-Trimethylammoniobutanal => 4-Trimethylammoniobutanoate. 4-Trimethylammoniobutanal + NAD+ + H2O <=> 4-Trimethylammoniobutanoate + NADH + H+ (R03283, EC 1.2.1.3). Catalysed by aldehyde dehydrogenase (NAD+): 111899853, 111891660, 111899175, ALDH3H1 (111901932), 111877488, 111877489, 111876444; aldehyde dehydrogenase family 7 member A1: ALDH7B4.
